MapMan bin: Protein homeostasis > ubiquitin-proteasome system > N-degron pathways > Pro/N-degron pathway > GID ubiquitination complex > component GID8
Species: Beta vulgaris
Database: MapMan bin assignment (PLAZA 5.0)
Identifier: 19.2.1.3.1.8
Parent bin: Protein homeostasis > ubiquitin-proteasome system > N-degron pathways > Pro/N-degron pathway > GID ubiquitination complex

Genes assigned to this bin (1):
- EL10Ac8g20293
